AGORA2 Anaerotignum propionicum DSM 1682: Glycine, serine, alanine, and threonine metabolism
Organism: Anaerotignum propionicum DSM 1682
20 reactions and 20 genes.

- L-aspartate + ATP -> 4-Phospho-L-aspartate + ADP in the cytosol. aspartate kinase, irreversible, encoded by CPRO_RS09845 or CPRO_RS02290.
- L-Aspartate 4-semialdehyde + NADP+ + phosphate <-> 4-Phospho-L-aspartate + H+ + NADPH in the cytosol. aspartate-semialdehyde dehydrogenase (EC 1.2.1.11), encoded by CPRO_RS03510. MetaNetX MNXR832.
- O2 + D-proline -> 1-pyrroline-2-carboxylate + Hydrogen peroxide + H+ in the cytosol. pro-D[c]:oxygen oxidoreductase (deaminating) (EC 1.4.3.3), encoded by CPRO_RS07925. MetaNetX MNXR68756.
- L-serine + 5,6,7,8-Tetrahydrofolate <-> Glycine + H2O + 5,10-Methylenetetrahydrofolate in the cytosol. Glycine Hydroxymethyltransferase, Reversible (EC 2.1.2.1), encoded by CPRO_RS05845. Rhea 15484; KEGG R00945; MetaNetX MNXR100142.
- Glycine + H+ + Lipoylprotein -> S-Aminomethyldihydrolipoylprotein + CO2 in the cytosol. glycine-cleavage complex (EC 1.4.4.2), encoded by CPRO_RS05670. MetaNetX MNXR55549.
- S-Aminomethyldihydrolipoylprotein + 5,6,7,8-Tetrahydrofolate -> Dihydrolipolprotein + 5,10-Methylenetetrahydrofolate + Ammonium in the cytosol. glycine cleavage complex (EC 2.1.2.10), encoded by CPRO_RS05655 and CPRO_RS05660. MetaNetX MNXR82977.
- Dihydrolipolprotein + NAD+ -> H+ + Lipoylprotein + NADH in the cytosol. glycine-cleavage complex (EC 1.8.1.4), encoded by CPRO_RS05675 or (CPRO_RS05660 and unknown gene) or (CPRO_RS05660 and unknown gene and CPRO_RS05670). MetaNetX MNXR2572.
- Acetyl-CoA + Glycine <-> L-2-amino-3-oxobutanoic acid + CoA in the cytosol. glycine C-acetyltransferase (EC 2.3.1.29), encoded by CPRO_RS01515. MetaNetX MNXR69171.
- L-homoserine + NAD+ <-> L-Aspartate 4-semialdehyde + H+ + NADH in the cytosol. homoserine dehydrogenase (NADH) (EC 1.1.1.3), encoded by CPRO_RS05055. MetaNetX MNXR3044.
- L-homoserine + NADP+ <-> L-Aspartate 4-semialdehyde + H+ + NADPH in the cytosol. homoserine dehydrogenase (NADPH) (EC 1.1.1.3), encoded by CPRO_RS05055. MetaNetX MNXR3045.
- ATP + L-homoserine -> ADP + H+ + O-phosphonato-L-homoserine(2-) in the cytosol. homoserine kinase (EC 2.7.1.39), encoded by CPRO_RS02285. Rhea 13988; KEGG R01771; MetaNetX MNXR100737.
- H2O + O-phosphonato-L-homoserine(2-) -> phosphate + L-threonine in the cytosol. Threonine Synthase (EC 4.2.3.1), encoded by CPRO_RS02595. KEGG R01466; MetaNetX MNXR104846.
- L-threonine -> Acetaldehyde + Glycine in the cytosol. Threonine aldolase, encoded by CPRO_RS13685.
- NAD+ + L-threonine -> L-2-amino-3-oxobutanoic acid + H+ + NADH in the cytosol. L-threonine dehydrogenase (EC 1.1.1.103), encoded by CPRO_RS09885. MetaNetX MNXR69968.
- L-threonine -> 2-Oxobutanoate + Ammonium in the cytosol. L-Threonine Deaminase (EC 4.3.1.19), encoded by CPRO_RS01925. KEGG R00996; MetaNetX MNXR104714.
- 2-Oxobutanoate + CoA + NAD+ -> CO2 + NADH + Propanoyl-CoA in the cytosol. 2-Oxobutanoate Dehydrogenase, Cytosolic, no gene assigned. MetaNetX MNXR102133.
- 3-Phospho-D-glycerate + NAD+ <-> 3-phosphonatooxypyruvate(3-) + H+ + NADH in the cytosol. 3-Phospho-D-glycerateNAD+ 2-oxidoreductase (EC 1.1.1.95), encoded by CPRO_RS14290. MetaNetX MNXR4184.
- 3-phosphonatooxypyruvate(3-) + L-glutamate -> 2-Oxoglutarate + O-Phospho-L-serine in the cytosol. Phosphoserine Transaminase (EC 2.6.1.52), encoded by CPRO_RS14285. Rhea 14332; KEGG R04173; MetaNetX MNXR103225.
- H2O + O2 + Sarcosine -> formaldehyde + Glycine + Hydrogen peroxide in the cytosol. sarcosine oxidase (EC 1.5.3.1), encoded by unknown gene and CPRO_RS07935. MetaNetX MNXR4772.
- D-serine -> Ammonium + Pyruvate in the cytosol. d_Serine deaminase (EC 4.3.1.18), encoded by CPRO_RS10665. MetaNetX MNXR84189.

Genes: CPRO_RS03510, CPRO_RS09845, CPRO_RS02290, CPRO_RS07925, CPRO_RS05670, CPRO_RS05655, CPRO_RS05660, CPRO_RS05675, CPRO_RS05845, CPRO_RS01515, CPRO_RS05055, CPRO_RS02285, CPRO_RS14290, CPRO_RS14285, CPRO_RS07935, CPRO_RS10665, CPRO_RS13685, CPRO_RS09885, CPRO_RS01925, CPRO_RS02595